CTP biosynthesis via salvage pathway in Cryptococcus amylolentus CBS 6039

Class: Pyrimidine metabolism. Proteins placed by automatic annotation (unreviewed entries).

Sub-pathway: CTP from cytidine
Step 1 of 3: uridine/cytidine kinase (EC 2.7.1.48). Genes: L202_01654 (A0A1E3I4N1)
  uridine + ATP = UMP + ADP + H(+) [RHEA:16825]
  cytidine + ATP = CMP + ADP + H(+) [RHEA:24674]
